Organism: Danio rerio

Ligands in cell-cell communication lists:
[this receptor]: listed by CellChatDB; L1CAM signalling; cell-cell contact; PMID 18701456
ncam1a: listed by CellChatDB; NCAM signalling; cell-cell contact; KEGG: mmu04514
ncam1b: listed by CellChatDB; NCAM signalling; cell-cell contact; KEGG: mmu04514
ncam2: listed by CellChatDB; NCAM signalling; cell-cell contact; KEGG: mmu04514
robo4: listed by CellChatDB; CNTN signalling; cell-cell contact; KEGG: mmu04514
zgc:152904: listed by CellChatDB; NCAM signalling; cell-cell contact; KEGG: mmu04514

Receptor: l1cama